Organism: Fusarium globosum. Proteins placed by automatic annotation (unreviewed entries).

Member: tetrahydrofolate synthase (EC 6.3.2.17). Genes: FGLOB1_10712 (A0A8H5XUQ1), FGLOB1_10711 (A0A8H5XVH6)
  (6S)-5,6,7,8-tetrahydrofolyl-(gamma-L-Glu)(n) + L-glutamate + ATP = (6S)-5,6,7,8-tetrahydrofolyl-(gamma-L-Glu)(n+1) + ADP + phosphate + H(+) [RHEA:10580]
Other members. Genes: FGLOB1_10735 (A0A8H5XV21)

Pathway: tetrahydrofolylpolyglutamate biosynthesis (cofactor biosynthesis) in Fusarium globosum.
